Ether lipid metabolism - Solanum dulcamara (climbing nightshade)
KEGG pathway sdul00565
Organism: Solanum dulcamara (climbing nightshade) (Eukaryotes > Plants > Eudicots > Nightshade family)
Projected from a reference pathway through KEGG orthologs, so not all of it need apply to this organism.
Class: Metabolism > Lipid metabolism

## Reactions
* O-1-Alk-1-enyl-2-acyl-sn-glycero-3-phosphoethanolamine => 1-(1-Alkenyl)-sn-glycero-3-phosphoethanolamine. O-1-Alk-1-enyl-2-acyl-sn-glycero-3-phosphoethanolamine + H2O <=> 1-(1-Alkenyl)-sn-glycero-3-phosphoethanolamine + Carboxylate (R07379, EC 3.1.1.4). Catalysed by secretory phospholipase A2: 129891243; TAG lipase / steryl ester hydrolase / phospholipase A2 / LPA acyltransferase: 129876528, 129877889.
* O-1-Alk-1-enyl-2-acyl-sn-glycero-3-phosphoethanolamine => 1-Alkenyl-2-acylglycerol. O-1-Alk-1-enyl-2-acyl-sn-glycero-3-phosphoethanolamine + H2O <=> 1-Alkenyl-2-acylglycerol + Ethanolamine phosphate (R07381, EC 3.1.4.3). Catalysed by phospholipase C: 129887673, 129882519, 129895808.
* O-1-Alk-1-enyl-2-acyl-sn-glycero-3-phosphoethanolamine <=> 1-Alkenyl-2-acylglycerol. O-1-Alk-1-enyl-2-acyl-sn-glycero-3-phosphoethanolamine + CMP <=> 1-Alkenyl-2-acylglycerol + CDP-ethanolamine (R07384, EC 2.7.8.1). Catalysed by ethanolaminephosphotransferase: 129880021.
* O-1-Alk-1-enyl-2-acyl-sn-glycero-3-phosphoethanolamine => 2-Acyl-1-(1-alkenyl)-sn-glycero-3-phosphate. O-1-Alk-1-enyl-2-acyl-sn-glycero-3-phosphoethanolamine + H2O <=> 2-Acyl-1-(1-alkenyl)-sn-glycero-3-phosphate + Ethanolamine (R07385, EC 3.1.4.4). Catalysed by phospholipase D1/2: 129898758, 129886127, 129886624, 129887320, 129902317, 129889317, 129889321, 129876873, 129889961, 129871681, 129872806, 129895552, 129895798, 129874311, 129884605; phospholipase D3/4: 129889443.
* 1-Organyl-2-lyso-sn-glycero-3-phosphocholine => 2-Acetyl-1-alkyl-sn-glycero-3-phosphocholine. Acetyl-CoA + 1-Organyl-2-lyso-sn-glycero-3-phosphocholine <=> CoA + 2-Acetyl-1-alkyl-sn-glycero-3-phosphocholine (R03437, EC 2.3.1.67). Catalysed by lysophosphatidylcholine acyltransferase / lyso-PAF acetyltransferase: 129886620, 129902088; lysophospholipid acyltransferase: 129888689, 129889981.
* 1-Organyl-2-lyso-sn-glycero-3-phosphocholine => 1-Radyl-2-acyl-sn-glycero-3-phosphocholine. Acyl-CoA + 1-Organyl-2-lyso-sn-glycero-3-phosphocholine <=> CoA + 1-Radyl-2-acyl-sn-glycero-3-phosphocholine (R03438, EC 2.3.1.23). Catalysed by lysophosphatidylcholine acyltransferase / lyso-PAF acetyltransferase: 129886620, 129902088.
* 1-Radyl-2-acyl-sn-glycero-3-phosphocholine => 1-Organyl-2-lyso-sn-glycero-3-phosphocholine. 1-Radyl-2-acyl-sn-glycero-3-phosphocholine + H2O <=> 1-Organyl-2-lyso-sn-glycero-3-phosphocholine + Carboxylate (R07387, EC 3.1.1.4). Catalysed by secretory phospholipase A2: 129891243; TAG lipase / steryl ester hydrolase / phospholipase A2 / LPA acyltransferase: 129876528, 129877889.
* 1-Alkyl-2-acylglycerol => 1-Alkyl-2-acylglycerophosphoethanolamine. CDP-ethanolamine + 1-Alkyl-2-acylglycerol <=> CMP + 1-Alkyl-2-acylglycerophosphoethanolamine (R06364, EC 2.7.8.1). Catalysed by ethanolaminephosphotransferase: 129880021.
